Phenylalanine metabolism - Magallana angulata (Portugese oyster)
KEGG pathway canu00360
Organism: Magallana angulata (Portugese oyster) (Eukaryotes > Animals > other Protostomes > Mollusks)
The steps and any description are KEGG's general ones. This genome's genes are matched to them by orthology.
Class: Metabolism > Amino acid metabolism

Reactions:
  Phenylpyruvate <=> L-Phenylalanine. L-Phenylalanine + 2-Oxoglutarate <=> Phenylpyruvate + L-Glutamate (R00694, EC 2.6.1.1, 2.6.1.5). Catalysed by tyrosine aminotransferase: 128188630; aspartate aminotransferase, cytoplasmic: 128180445; aspartate aminotransferase, mitochondrial: 128190599.
  Phenylacetaldehyde <=> Phenylacetic acid. Phenylacetaldehyde + NAD+ + H2O <=> Phenylacetic acid + NADH + H+ (R02536, EC 1.2.1.5). Catalysed by aldehyde dehydrogenase (NAD(P)+): 128170570.
  Phenylacetaldehyde <=> Phenylacetic acid. Phenylacetaldehyde + NADP+ + H2O <=> Phenylacetic acid + NADPH + H+ (R02537, EC 1.2.1.5). Catalysed by aldehyde dehydrogenase (NAD(P)+): 128170570.
  Phenylpyruvate <=> 2-Hydroxy-3-phenylpropenoate (R01378, EC 5.3.2.1). Catalysed by phenylpyruvate tautomerase: 128155687, 128188586.
  L-Phenylalanine => Phenylpyruvate. L-Phenylalanine + H2O + Oxygen <=> Phenylpyruvate + Ammonia + Hydrogen peroxide (R00689, EC 1.4.3.2). Catalysed by L-amino-acid oxidase: 128178369.
  2-Phenylacetamide => Phenylacetic acid. 2-Phenylacetamide + H2O <=> Phenylacetic acid + Ammonia (R02540, EC 3.5.1.4). Catalysed by amidase: 128159795, 128159796, 128159797, 128161399.
  L-Phenylalanine => Phenethylamine. L-Phenylalanine <=> Phenethylamine + CO2 (R00699, EC 4.1.1.28). Catalysed by aromatic-L-amino-acid/L-tryptophan decarboxylase: 128191681, 128166335.
  Phenethylamine <=> Phenylacetaldehyde. Phenethylamine + Oxygen + H2O <=> Phenylacetaldehyde + Ammonia + Hydrogen peroxide (R02613, EC 1.4.3.21, 1.4.3.4). Catalysed by monoamine oxidase: 128164970, 128180903, 128180904, 128175522; primary-amine oxidase: 128163752, 128192286, 128185606.
  L-Phenylalanine => L-Tyrosine. Tetrahydrobiopterin + L-Phenylalanine + Oxygen <=> Dihydrobiopterin + L-Tyrosine + H2O (R01795, EC 1.14.16.1). Catalysed by phenylalanine-4-hydroxylase: 128182878, 128184274, 128184658, 128169886.
